Organism: Dioscorea dumetorum
Source: MapMan bin assignment (PLAZA 5.0)

Genes assigned to this bin (3):
- DDU173G0003
- DDU550G0838
- DDU743G0053

MapMan bin: Protein translocation > mitochondrion > outer mitochondrion membrane SAM insertion system > component SAM/Tob55
Identifier: 23.2.2.1
Parent bin: Protein translocation > mitochondrion > outer mitochondrion membrane SAM insertion system
